LPS core biosynthesis in Aequorivita viscosa

Class: Bacterial outer membrane biogenesis. Proteins placed by automatic annotation (unreviewed entries).

Member: lipid IVA 3-deoxy-D-manno-octulosonic acid transferase (EC 2.4.99.12). Genes: SAMN04487908_10131 (A0A1M6A165)
  lipid IVA (E. coli) + CMP-3-deoxy-beta-D-manno-octulosonate = alpha-Kdo-(2->6)-lipid IVA (E. coli) + CMP + H(+) [RHEA:28066]
